MapMan bin: Protein biosynthesis > ribosome biogenesis > small ribosomal subunit (SSU) > SSU processome > pre-40S ribosomal subunit nuclear assembly > UtpB module > assembly factor (UTP21)
Species: Zea mays
Database: MapMan bin assignment (MapMan store resource 537)
Identifier: 17.1.3.2.1.3.2
Parent bin: Protein biosynthesis > ribosome biogenesis > small ribosomal subunit (SSU) > SSU processome > pre-40S ribosomal subunit nuclear assembly > UtpB module

Genes assigned to this bin (2):
- LOC100280230 (transducin family protein / WD-40 repeat family protein)
- Zm00001d032106
